Organism: Streptomyces kasugaensis. Proteins placed by automatic annotation (unreviewed entries).

Sub-pathway: protein N(6)-(lipoyl)lysine from octanoyl-[acyl-carrier-protein]
Step 1 of 2: lipoyl(octanoyl) transferase (EC 2.3.1.181). Genes: lipB (EYS09_09365, A0A4Q9HXA8)
  octanoyl-[ACP] + L-lysyl-[protein] = N(6)-octanoyl-L-lysyl-[protein] + holo-[ACP] + H(+) [RHEA:17665]
Step 2 of 2: lipoyl synthase (EC 2.8.1.8). Genes: lipA (EYS09_09370, A0A4Q9HZ93)
  [[Fe-S] cluster scaffold protein carrying a second [4Fe-4S](2+) cluster] + N(6)-octanoyl-L-lysyl-[protein] + 2 oxidized [2Fe-2S]-[ferredoxin] + 2 S-adenosyl-L-methionine + 4 H(+) = [[Fe-S] cluster scaffold protein] + N(6)-[(R)-dihydrolipoyl]-L-lysyl-[protein] + 4 Fe(3+) + 2 hydrogen sulfide + 2 5'-deoxyadenosine + 2 L-methionine + 2 reduced [2Fe-2S]-[ferredoxin] [RHEA:16585]

Pathway: protein lipoylation via endogenous pathway (protein modification) in Streptomyces kasugaensis.
